Citrate cycle (TCA cycle) - Opitutus terrae
KEGG pathway ote00020
Organism: Opitutus terrae (Prokaryotes > Bacteria > Verrucomicrobiota > Opitutus)
Derived from the reference map by orthology, which does not show that the pathway is active here.
Class: Metabolism > Carbohydrate metabolism

Citrate cycle (TCA cycle, Krebs cycle) (module M00009, complete in this genome)
1. Acetyl-CoA + Oxaloacetate <=> Citrate. Citrate + CoA <=> Acetyl-CoA + H2O + Oxaloacetate (R00351, EC 2.3.3.1). Catalysed by citrate synthase: Oter_0186.
2. Citrate <=> Isocitrate. Citrate <=> cis-Aconitate + H2O (R01325, EC 4.2.1.3). Catalysed by aconitate hydratase: Oter_2685. Then: Isocitrate <=> cis-Aconitate + H2O (R01900, EC 4.2.1.3). Catalysed by aconitate hydratase: Oter_2685. Alternatively: Citrate <=> Isocitrate (R01324, EC 4.2.1.3). Catalysed by aconitate hydratase: Oter_2685.
3. Isocitrate => 2-Oxoglutarate. Isocitrate + NADP+ <=> Oxalosuccinate + NADPH + H+ (R01899, EC 1.1.1.42). Catalysed by isocitrate dehydrogenase: Oter_3132. Then: Oxalosuccinate <=> 2-Oxoglutarate + CO2 (R00268, EC 1.1.1.42). Catalysed by isocitrate dehydrogenase: Oter_3132. Alternatively: Isocitrate + NADP+ <=> 2-Oxoglutarate + CO2 + NADPH + H+ (R00267, EC 1.1.1.42). Catalysed by isocitrate dehydrogenase: Oter_3132.
4. 2-Oxoglutarate + Enzyme N6-(lipoyl)lysine => [Dihydrolipoyllysine-residue succinyltransferase] S-succinyldihydrolipoyllysine. 2-Oxoglutarate + Thiamin diphosphate <=> 3-Carboxy-1-hydroxypropyl-ThPP + CO2 (R00621, EC 1.2.4.2). Catalysed by 2-oxoglutarate dehydrogenase E1 component: Oter_4190. Then: 3-Carboxy-1-hydroxypropyl-ThPP + Enzyme N6-(lipoyl)lysine <=> [Dihydrolipoyllysine-residue succinyltransferase] S-succinyldihydrolipoyllysine + Thiamin diphosphate (R03316, EC 1.2.4.2). Catalysed by 2-oxoglutarate dehydrogenase E1 component: Oter_4190. Alternatively: 2-Oxoglutarate + Enzyme N6-(lipoyl)lysine <=> [Dihydrolipoyllysine-residue succinyltransferase] S-succinyldihydrolipoyllysine + CO2 (R01700, EC 1.2.4.2). Catalysed by 2-oxoglutarate dehydrogenase E1 component: Oter_4190.
5. [Dihydrolipoyllysine-residue succinyltransferase] S-succinyldihydrolipoyllysine <=> Succinyl-CoA + Enzyme N6-(dihydrolipoyl)lysine. Succinyl-CoA + Enzyme N6-(dihydrolipoyl)lysine <=> CoA + [Dihydrolipoyllysine-residue succinyltransferase] S-succinyldihydrolipoyllysine (R02570, EC 2.3.1.61). Catalysed by 2-oxoglutarate dehydrogenase E2 component (dihydrolipoamide succinyltransferase): Oter_4191.
6. Enzyme N6-(dihydrolipoyl)lysine <=> Enzyme N6-(lipoyl)lysine. Enzyme N6-(dihydrolipoyl)lysine + NAD+ <=> Enzyme N6-(lipoyl)lysine + NADH + H+ (R07618, EC 1.8.1.4). Catalysed by dihydrolipoyl dehydrogenase: Oter_2712, Oter_4192.
* Alternative to steps 4-5: 2-Oxoglutarate <=> Succinyl-CoA. 2 Reduced ferredoxin + Succinyl-CoA + CO2 + 2 H+ <=> 2 Oxidized ferredoxin + 2-Oxoglutarate + CoA (R01197, EC 1.2.7.11, 1.2.7.3). Catalysed by 2-oxoglutarate/2-oxoacid ferredoxin oxidoreductase subunit alpha: Oter_0740; 2-oxoglutarate/2-oxoacid ferredoxin oxidoreductase subunit beta: Oter_0742.
7. Succinyl-CoA <=> Succinate. ATP + Succinate + CoA <=> ADP + Orthophosphate + Succinyl-CoA (R00405, EC 6.2.1.5). Catalysed by succinyl-CoA synthetase alpha subunit: Oter_4234; succinyl-CoA synthetase beta subunit: Oter_4233.
8. Succinate <=> Fumarate. Quinone + Succinate <=> Hydroquinone + Fumarate (R02164, EC 1.3.5.1). Catalysed by succinate dehydrogenase flavoprotein subunit: Oter_0670; succinate dehydrogenase iron-sulfur subunit: Oter_0669; succinate dehydrogenase cytochrome b subunit: Oter_0671.
9. Fumarate <=> (S)-Malate. (S)-Malate <=> Fumarate + H2O (R01082, EC 4.2.1.2). Catalysed by fumarate hydratase, class I: Oter_0631; fumarate hydratase, class II: Oter_0633.
10. (S)-Malate <=> Oxaloacetate. (S)-Malate + NAD+ <=> Oxaloacetate + NADH + H+ (R00342, EC 1.1.1.37). Catalysed by malate dehydrogenase: Oter_0511.

Pyruvate oxidation, pyruvate => acetyl-CoA (module M00307, complete in this genome)
1. Pyruvate + Thiamin diphosphate => 2-(alpha-Hydroxyethyl)thiamine diphosphate. Pyruvate + Thiamin diphosphate <=> 2-(alpha-Hydroxyethyl)thiamine diphosphate + CO2 (R00014, EC 1.2.4.1). Catalysed by pyruvate dehydrogenase E1 component subunit alpha: Oter_2847; pyruvate dehydrogenase E1 component subunit beta: Oter_2846.
2. 2-(alpha-Hydroxyethyl)thiamine diphosphate + Enzyme N6-(lipoyl)lysine <=> [Dihydrolipoyllysine-residue acetyltransferase] S-acetyldihydrolipoyllysine + Thiamin diphosphate (R03270, EC 1.2.4.1). Catalysed by pyruvate dehydrogenase E1 component subunit alpha: Oter_2847; pyruvate dehydrogenase E1 component subunit beta: Oter_2846.
3. [Dihydrolipoyllysine-residue acetyltransferase] S-acetyldihydrolipoyllysine <=> Acetyl-CoA + Enzyme N6-(dihydrolipoyl)lysine. Acetyl-CoA + Enzyme N6-(dihydrolipoyl)lysine <=> CoA + [Dihydrolipoyllysine-residue acetyltransferase] S-acetyldihydrolipoyllysine (R02569, EC 2.3.1.12). Catalysed by pyruvate dehydrogenase E2 component (dihydrolipoyllysine-residue acetyltransferase): Oter_2845.
* Alternative to steps 1-3: Pyruvate => Acetyl-CoA. Pyruvate + CoA + NAD+ <=> Acetyl-CoA + CO2 + NADH + H+ (R00209, EC 1.2.1.104). Catalysed by pyruvate dehydrogenase E1 component subunit alpha: Oter_2847; pyruvate dehydrogenase E1 component subunit beta: Oter_2846; dihydrolipoyl dehydrogenase: Oter_2712, Oter_4192; pyruvate dehydrogenase E2 component (dihydrolipoyllysine-residue acetyltransferase): Oter_2845. Alternatively: 2 Reduced ferredoxin + Acetyl-CoA + CO2 + 2 H+ <=> 2 Oxidized ferredoxin + Pyruvate + CoA (R01196, EC 1.2.7.1, 1.2.7.11). Catalysed by 2-oxoglutarate/2-oxoacid ferredoxin oxidoreductase subunit alpha: Oter_0740; 2-oxoglutarate/2-oxoacid ferredoxin oxidoreductase subunit beta: Oter_0742; pyruvate-ferredoxin/flavodoxin oxidoreductase: Oter_0605. Alternatively: Pyruvate + CoA + Oxidized flavodoxin <=> Acetyl-CoA + CO2 + Reduced flavodoxin (R10866, EC 1.2.8.1). Catalysed by pyruvate-ferredoxin/flavodoxin oxidoreductase: Oter_0605.
4. Enzyme N6-(dihydrolipoyl)lysine <=> Enzyme N6-(lipoyl)lysine. Reaction R07618 (Oter_2712, Oter_4192), as in step 6 of module M00009.

Further reactions
* Oxaloacetate => Phosphoenolpyruvate. GTP + Oxaloacetate <=> GDP + Phosphoenolpyruvate + CO2 (R00431, EC 4.1.1.32). Catalysed by phosphoenolpyruvate carboxykinase (GTP): Oter_0718.
* Oxaloacetate => Phosphoenolpyruvate. ITP + Oxaloacetate <=> IDP + Phosphoenolpyruvate + CO2 (R00726, EC 4.1.1.32). Catalysed by phosphoenolpyruvate carboxykinase (GTP): Oter_0718.
* Pyruvate => Oxaloacetate. ATP + Pyruvate + HCO3- <=> ADP + Orthophosphate + Oxaloacetate (R00344, EC 6.4.1.1). Catalysed by pyruvate carboxylase: Oter_0972; pyruvate carboxylase subunit B: Oter_3316.

Modules complete in this genome
* Citrate cycle, first carbon oxidation, oxaloacetate => 2-oxoglutarate (M00010)
* Citrate cycle, second carbon oxidation, 2-oxoglutarate => oxaloacetate (M00011)
* Citrate cycle (TCA cycle, Krebs cycle) (M00009)
* Pyruvate oxidation, pyruvate => acetyl-CoA (M00307)
